A KEGG organism pathway
Organism: Massilia endophytica (Prokaryotes > Bacteria > Betaproteobacteria > Massilia)
The steps and any description are KEGG's general ones. This genome's genes are matched to them by orthology.

## Genes
- rpoB (LSQ66_20205): DNA-directed RNA polymerase subunit beta [K03043; EC 2.7.7.6]
- rpoC (LSQ66_20200): DNA-directed RNA polymerase subunit beta' [K03046; EC 2.7.7.6]
- rpoA (LSQ66_23825): DNA-directed RNA polymerase subunit alpha [K03040; EC 2.7.7.6]
- rpoZ (LSQ66_15500): DNA-directed RNA polymerase subunit omega [K03060; EC 2.7.7.6]

Name of this pathway: RNA polymerase - Massilia endophytica
KEGG pathway meny03020
Class: Genetic Information Processing > Transcription
